Two-component system - Prescottella soli
KEGG pathway psow02020
Organism: Prescottella soli (Prokaryotes > Bacteria > Actinomycetota > Prescottella)
Projected from a reference pathway through KEGG orthologs, so not all of it need apply to this organism.
Only part of this genome's gene assignments is listed here.
Class: Environmental Information Processing > Signal transduction

Two-component signal transduction systems enable bacteria to sense, respond, and adapt to changes in their environment or in their intracellular state. Each two-component system consists of a sensor protein-histidine kinase (HK) and a response regulator (RR). In the prototypical two-component pathway, the sensor HK phosphorylates its own conserved His residue in response to a signal(s) in the environment. Subsequently, the phosphoryl group of HK is transferred onto a specific Asp residue on the RR. The activated RR can then effect changes in cellular physiology, often by regulating gene expression. Two-component pathways thus often enable cells to sense and respond to stimuli by inducing changes in transcription.

Interactions and regulation (reference wiring, genes placed by orthology)
  Oxygen is linked to ABI214_08665 [prrB] (relation type not given).
  mtrB activates mtrA by phosphorylation.
  mtrA induces expression of dnaA.

Genes
  cydB (ABI214_09425): cytochrome bd ubiquinol oxidase subunit II [K00426; EC 7.1.1.7]
  ABI214_03145: acetyl-CoA C-acetyltransferase [K00626; EC 2.3.1.9]
  ABI214_05110: acetyl-CoA C-acetyltransferase [K00626; EC 2.3.1.9]
  ABI214_08760: thiolase family protein [K00626; EC 2.3.1.9]
  ABI214_10385: acetyl-CoA C-acetyltransferase [K00626; EC 2.3.1.9]
  ABI214_16085: steroid 3-ketoacyl-CoA thiolase [K00626; EC 2.3.1.9]
  ABI214_22920: [protein-PII] uridylyltransferase [K00990; EC 2.7.7.59]
  ABI214_04825: alkaline phosphatase D family protein [K01113; EC 3.1.3.1]
  glsA (ABI214_03615): glutaminase [K01425; EC 3.5.1.2]
  kdpA (ABI214_22845): potassium-transporting ATPase potassium-binding subunit [K01546]
  kdpB (ABI214_22850): potassium-transporting ATPase ATP-binding subunit [K01547; EC 7.2.2.6]
  pstS (ABI214_09360): phosphate transport system substrate-binding protein [K02040]
  dnaA (ABI214_13980): chromosomal replication initiator protein [K02313]
  mtrB (ABI214_21560): two-component system, OmpR family, sensor histidine kinase MtrB [K07654; EC 2.7.13.3]
  ABI214_08665: HAMP domain-containing sensor histidine kinase [K07655; EC 2.7.13.3]
  mtrA (ABI214_21555): two-component system, OmpR family, response regulator MtrA [K07670]
  ABI214_07340: ABC transporter permease [K09813]
  ABI214_14070: ABC transporter permease [K09813]
  ABI214_24215: low molecular weight protein-tyrosine-phosphatase [K25307; EC 3.1.3.48]
